One subsystem of EMBL GEMs Pandoraea thiooxydans ATSB16, a genome-scale metabolic model of Pandoraea thiooxydans ATSB16: 6 reactions and 7 genes.
The model file names no subsystems; reactions are grouped by the subsystem or pathway that their identifiers have in BiGG, VMH, KEGG or MetaCyc, so a group may be only a fragment of its pathway.

1. 4 Hydroxyphenylpyruvateoxygen oxidoreductase, EC 1.13.11.27
   3-(4-Hydroxyphenyl)pyruvate + O2 -> CO2 + Homogentisate  (cytosol)
   Genes: WP_047215703.1

2. Homogentisateoxygen 1 2 oxidoreductase  decyclizing, EC 1.13.11.5
   O2 + Homogentisate -> H+ + 4 Maleylacetoacetate  (cytosol)
   Genes: WP_047212864.1

3. Maleylacetoacetate isomerase, EC 5.2.1.2
   4 Maleylacetoacetate -> 4 Fumarylacetoacetate  (cytosol)
   Genes: WP_047215122.1

4. Fumarylacetoacetase, EC 3.7.1.2
   H2O + 4 Fumarylacetoacetate -> Acetoacetate + Fumarate + H+  (cytosol)
   Genes: WP_047212863.1

5. 2-hydroxyhepta-2,4-diene-1,7-dioate isomerase
   2-Hydroxyhepta-2-4-dienedioate <-> 2-Oxohept-3-ene-1,7-dioate  (cytosol)
   Genes: WP_047213785.1 or WP_047213786.1

6. 2-oxo-hept-3-ene-1,7-dioate hydratase, EC 4.2.1.-
   H2O + 2-Oxohept-3-ene-1,7-dioate -> 2,4-Dihydroxyhept-2-enedioate  (cytosol)
   Genes: WP_047213790.1

Genes: WP_047215703.1, WP_047212863.1, WP_047212864.1, WP_047213785.1, WP_047213786.1, WP_047215122.1, WP_047213790.1

Subsystem: Tyrosine metabolism